# Flagellar assembly - Glaciihabitans sp. INWT7
KEGG pathway gln02040
Organism: Glaciihabitans sp. INWT7 (Prokaryotes > Bacteria > Actinomycetota > Glaciihabitans)
Projected from a reference pathway through KEGG orthologs, so not all of it need apply to this organism.
Class: Cellular Processes > Cell motility

Genes
  fliE (F1C58_15720): flagellar hook-basal body complex protein FliE [K02408]
  fliF (F1C58_15715): flagellar M-ring protein FliF [K02409]
  fliG (F1C58_15710): flagellar motor switch protein FliG [K02410]
  F1C58_15705: hypothetical protein [K02411]
  F1C58_15700: FliI/YscN family ATPase [K02412; EC 7.4.2.8]
  F1C58_15695: hypothetical protein [K02413]
  F1C58_15690: flagellar hook-length control protein FliK [K02414]
  F1C58_15660: hypothetical protein [K02416]
  fliN (F1C58_15655): flagellar motor switch protein FliN [K02417]
  F1C58_15650: FliO/MopB family protein [K02418]
  fliP (F1C58_15645): flagellar type III secretion system pore protein FliP [K02419]
  fliQ (F1C58_15640): flagellar biosynthesis protein FliQ [K02420]
  F1C58_15635: flagellar biosynthetic protein FliR [K02421]
  F1C58_15625: FHIPEP family type III secretion protein [K02400]
  F1C58_15630: EscU/YscU/HrcU family type III secretion system export apparatus switch protein [K02401]
  flgB (F1C58_15730): flagellar basal body rod protein FlgB [K02387]
  F1C58_15725: flagellar basal-body rod protein FlgC [K02388]
  F1C58_15685: flagellar hook capping protein [K02389]
  F1C58_15680: flagellar hook protein FlgE [K02390]
  flgK (F1C58_15765): flagellar hook-associated protein FlgK [K02396]
  flgL (F1C58_15770): flagellar hook-associated protein 3 [K02397]
  F1C58_15750: flagellin [K02406]
  fliD (F1C58_15745): flagellar filament capping protein FliD [K02407]
  fliS (F1C58_15740): flagellar export chaperone FliS [K02422]
  F1C58_15670: motility protein A [K02556]
  F1C58_15665: flagellar motor protein MotB [K02557]
  F1C58_08585: RNA polymerase sigma factor [K03086]
  F1C58_08755: sigma-70 family RNA polymerase sigma factor [K03086]
  F1C58_15755: sigma-70 family RNA polymerase sigma factor [K02405]
